Organism: Faecalibacterium prausnitzii L2-6. Proteins placed by automatic annotation (unreviewed entries).

Sub-pathway: D-alanine from L-alanine
Step 1 of 1: alanine racemase (EC 5.1.1.1). Genes: FP2_10320 (D4K4Z2)
  L-alanine = D-alanine [RHEA:20249]

Pathway: D-alanine biosynthesis (amino-acid biosynthesis) in Faecalibacterium prausnitzii L2-6.
